# Bacterial chemotaxis - Proteus penneri
KEGG pathway ppee02030
Organism: Proteus penneri (Prokaryotes > Bacteria > Enterobacteria > Proteus)
Projected from a reference pathway through KEGG orthologs, so not all of it need apply to this organism.
Only part of this genome's gene assignments is listed here.
Class: Cellular Processes > Cell motility

Interactions and regulation (reference wiring, genes placed by orthology)
* Key: -> activation, -| inhibition, => induced expression, =| repressed expression, --- binding, -+- dissociation, ..> indirect effect, -/- lost interaction, ... state change.
* cheR -> I6G31_14660 [mcp] group (I6G31_14660 [mcp], I6G31_02080 [tsr], I6G31_11040 [tsr], I6G31_11045 [tsr], I6G31_16470 [tsr], I6G31_14850 [tar], I6G31_16475 [tap]); I6G31_11035 [aer] (methylation, inhibition)
* I6G31_11035 [aer] -> cheW
* I6G31_14660 [mcp] group -> cheW
* I6G31_16485 [cheB] -> I6G31_14660 [mcp] group; I6G31_11035 [aer] (demethylation, inhibition)
* cheZ -| cheY (dephosphorylation)
* cheY ..> the complex of fliN + fliM + fliG
* the complex of fliN + fliM + fliG ..> the complex of motA + motB
* fliN -| cheY (dephosphorylation)
* D-Ribose -> rbsB
* Serine -> I6G31_02080 [tsr] group (I6G31_02080 [tsr], I6G31_11040 [tsr], I6G31_11045 [tsr], I6G31_16470 [tsr])
* I6G31_02080 [tsr] group -> cheW
* L-Aspartate -> I6G31_14850 [tar]
* I6G31_14850 [tar] -> cheW
* I6G31_16475 [tap] -> cheW

Genes
* cheR (I6G31_16480): protein-glutamate O-methyltransferase CheR [K00575; EC 2.1.1.80]
* fliG (I6G31_16660): flagellar motor switch protein FliG [K02410]
* fliM (I6G31_16630): flagellar motor switch protein FliM [K02416]
* fliN (I6G31_16625): flagellar motor switch protein FliN [K02417]
* motA (I6G31_16450): flagellar motor stator protein MotA [K02556]
* motB (I6G31_16455): flagellar motor protein MotB [K02557]
* I6G31_14660: Tar ligand binding domain-containing protein [K03406]
* cheW (I6G31_16465): chemotaxis protein CheW [K03408]
* I6G31_16485: chemotaxis response regulator protein-glutamate methylesterase [K03412; EC 3.1.1.61, 3.5.1.44]
* cheY (I6G31_16490): chemotaxis response regulator CheY [K03413]
* cheZ (I6G31_16495): protein phosphatase CheZ [K03414]
* I6G31_11035: PAS domain S-box protein [K03776]
* I6G31_02080: Tar ligand binding domain-containing protein [K05874]
* I6G31_11040: HAMP domain-containing protein [K05874]
* I6G31_11045: Tar ligand binding domain-containing protein [K05874]
* I6G31_16470: Tar ligand binding domain-containing protein [K05874]
* I6G31_14850: MCP four helix bundle domain-containing protein [K05875]
* I6G31_16475: Tar ligand binding domain-containing protein [K05877]
* rbsB (I6G31_06075): ribose transport system substrate-binding protein [K10439]
